L-lysine biosynthesis via DAP pathway in Bifidobacterium moraviense

Class: Amino-acid biosynthesis. Proteins placed by automatic annotation (unreviewed entries).

Sub-pathway: (S)-tetrahydrodipicolinate from L-aspartate
Step 1 of 4: aspartate kinase (EC 2.7.2.4). Genes: G1C96_1161 (A0A7Y0F205)
  L-aspartate + ATP = 4-phospho-L-aspartate + ADP [RHEA:23776]
Step 3 of 4: 4-hydroxy-tetrahydrodipicolinate synthase (EC 4.3.3.7). Genes: dapA (G1C96_0746, A0A7Y0F1I9)
  L-aspartate 4-semialdehyde + pyruvate = (2S,4S)-4-hydroxy-2,3,4,5-tetrahydrodipicolinate + H2O + H(+) [RHEA:34171]
Step 4 of 4: 4-hydroxy-tetrahydrodipicolinate reductase (EC 1.17.1.8). Genes: dapB (G1C96_0750, A0A7Y0HZ92)
  (S)-2,3,4,5-tetrahydrodipicolinate + NAD(+) + H2O = (2S,4S)-4-hydroxy-2,3,4,5-tetrahydrodipicolinate + NADH + H(+) [RHEA:35323]
  (S)-2,3,4,5-tetrahydrodipicolinate + NADP(+) + H2O = (2S,4S)-4-hydroxy-2,3,4,5-tetrahydrodipicolinate + NADPH + H(+) [RHEA:35331]

Sub-pathway: LL-2,6-diaminopimelate from (S)-tetrahydrodipicolinate (succinylase route)
Step 1 of 3: 2,3,4,5-tetrahydropyridine-2,6-dicarboxylate N-succinyltransferase (EC 2.3.1.117). Genes: dapD (G1C96_1749, A0A7Y0HZU1)
  (S)-2,3,4,5-tetrahydrodipicolinate + succinyl-CoA + H2O = (S)-2-succinylamino-6-oxoheptanedioate + CoA [RHEA:17325]

Sub-pathway: DL-2,6-diaminopimelate from LL-2,6-diaminopimelate
Step 1 of 1: diaminopimelate epimerase (EC 5.1.1.7). Genes: dapF (G1C96_0720, A0A7Y0HZ77)
  (2S,6S)-2,6-diaminopimelate = meso-2,6-diaminopimelate [RHEA:15393]

Sub-pathway: L-lysine from DL-2,6-diaminopimelate
Step 1 of 1: diaminopimelate decarboxylase (EC 4.1.1.20). Genes: lysA (G1C96_1691, A0A7Y0F329)
  meso-2,6-diaminopimelate + H(+) = L-lysine + CO2 [RHEA:15101]
